EMBL GEMs Thiolapillus brandeum Hiromi 1: TCA cycle
Organism: Thiolapillus brandeum Hiromi 1
3 reactions and 3 genes.
The model file names no subsystems; reactions are grouped by the subsystem or pathway that their identifiers have in BiGG, VMH, KEGG or MetaCyc, so a group may be only a fragment of its pathway.

1. Pyruvate carboxylase (PC), EC 6.4.1.1
   ATP + Bicarbonate + Pyruvate => ADP + H+ + Oxaloacetate + Phosphate  (cytosol)
   Genes: WP_041067537.1

2. Pyruvate dehydrogenase (dihydrolipoamide dehydrogenase) reversible (PDHcr), EC 1.8.1.4
   NAD+ + Dihydrolipoamide => H+ + NADH + Lipoamide  (cytosol)
   Genes: WP_041067783.1

3. Oxoglutarate dehydrogenase (lipoamide) (AKGDa), EC 1.2.4.2
   2-Oxoglutarate + H+ + Lipoamide <=> CO2 + S Succinyldihydrolipoamide  (cytosol)
   Genes: WP_041067469.1